L-lysine biosynthesis via DAP pathway in Aphanomyces astaci

Class: Amino-acid biosynthesis. Proteins placed by automatic annotation (unreviewed entries).

Sub-pathway: (S)-tetrahydrodipicolinate from L-aspartate
Step 2 of 4: aspartate-semialdehyde dehydrogenase (EC 1.2.1.11). Genes: B5M09_009495 (W4GKE9)
  L-aspartate 4-semialdehyde + phosphate + NADP(+) = 4-phospho-L-aspartate + NADPH + H(+) [RHEA:24284]
Step 3 of 4: 4-hydroxy-tetrahydrodipicolinate synthase (EC 4.3.3.7). Genes: B5M09_004784 (A0A3R7YGQ3), B5M09_004783 (A0A425DI48)
  L-aspartate 4-semialdehyde + pyruvate = (2S,4S)-4-hydroxy-2,3,4,5-tetrahydrodipicolinate + H2O + H(+) [RHEA:34171]

Not placed at a step:
Other members. Genes: B5M09_001564 (A0A425DPX3)
